Pathway: Vitamin B6 metabolism - Bradyrhizobium amphicarpaeae
KEGG pathway brq00750
Organism: Bradyrhizobium amphicarpaeae (Prokaryotes > Bacteria > Alphaproteobacteria > Bradyrhizobium)
Derived from the reference map by orthology, which does not show that the pathway is active here.
Class: Metabolism > Metabolism of cofactors and vitamins

## Pyridoxal phosphate biosynthesis, erythrose-4P => pyridoxal-P (module M00124, partly present)
(1) D-Erythrose 4-phosphate <=> 4-Phospho-D-erythronate. Reaction R01825. No gene is listed for this step.
(2) 4-Phospho-D-erythronate <=> 2-Oxo-3-hydroxy-4-phosphobutanoate. Reaction R04210. No gene is listed for this step.
(3) 2-Oxo-3-hydroxy-4-phosphobutanoate <=> O-Phospho-4-hydroxy-L-threonine. O-Phospho-4-hydroxy-L-threonine + 2-Oxoglutarate <=> 2-Oxo-3-hydroxy-4-phosphobutanoate + L-Glutamate (R05085, EC 2.6.1.52). Catalysed by phosphoserine aminotransferase: CIT40_04495.
(4) O-Phospho-4-hydroxy-L-threonine => 2-Amino-3-oxo-4-phosphonooxybutyrate. O-Phospho-4-hydroxy-L-threonine + NAD+ <=> 2-Amino-3-oxo-4-phosphonooxybutyrate + NADH + H+ (R05681, EC 1.1.1.262). Catalysed by 4-hydroxythreonine-4-phosphate dehydrogenase: pdxA (CIT40_13240), CIT40_14430.
(5) 2-Amino-3-oxo-4-phosphonooxybutyrate => 3-Amino-2-oxopropyl phosphate. 2-Amino-3-oxo-4-phosphonooxybutyrate <=> 3-Amino-2-oxopropyl phosphate + CO2 (R07406, EC 1.1.1.262). Catalysed by 4-hydroxythreonine-4-phosphate dehydrogenase: pdxA, CIT40_14430.
(6) 3-Amino-2-oxopropyl phosphate => Pyridoxine phosphate. 3-Amino-2-oxopropyl phosphate + 1-Deoxy-D-xylulose 5-phosphate <=> Pyridoxine phosphate + Orthophosphate + 2 H2O (R05838, EC 2.6.99.2). Catalysed by pyridoxine 5-phosphate synthase: CIT40_17615.
(7) Pyridoxine phosphate => Pyridoxal phosphate. Pyridoxine phosphate + Oxygen <=> Hydrogen peroxide + Pyridoxal phosphate (R00278, EC 1.4.3.5). Catalysed by pyridoxamine 5'-phosphate oxidase: pdxH (CIT40_07720).

## Further reactions
O-Phospho-4-hydroxy-L-threonine => 4-Hydroxy-L-threonine. O-Phospho-4-hydroxy-L-threonine + H2O <=> 4-Hydroxy-L-threonine + Orthophosphate (R05086, EC 4.2.3.1). Catalysed by threonine synthase: thrC (CIT40_02295), CIT40_05170, CIT40_16365.
Pyridoxal => Pyridoxal phosphate. ATP + Pyridoxal <=> ADP + Pyridoxal phosphate (R00174, EC 2.7.1.35). Catalysed by pyridoxine kinase: pdxY (CIT40_13870).
Pyridoxine <=> Pyridoxal. Pyridoxine + Oxygen <=> Pyridoxal + Hydrogen peroxide (R01711, EC 1.4.3.5). Catalysed by pyridoxamine 5'-phosphate oxidase: pdxH.
Pyridoxine => Pyridoxine phosphate. ATP + Pyridoxine <=> ADP + Pyridoxine phosphate (R01909, EC 2.7.1.35). Catalysed by pyridoxine kinase: pdxY.
Pyridoxamine phosphate => Pyridoxal phosphate. Pyridoxamine phosphate + H2O + Oxygen <=> Pyridoxal phosphate + Ammonia + Hydrogen peroxide (R00277, EC 1.4.3.5). Catalysed by pyridoxamine 5'-phosphate oxidase: pdxH.
Pyridoxamine <=> Pyridoxal. Pyridoxamine + H2O + Oxygen <=> Pyridoxal + Ammonia + Hydrogen peroxide (R01710, EC 1.4.3.5). Catalysed by pyridoxamine 5'-phosphate oxidase: pdxH.
Pyridoxamine => Pyridoxamine phosphate. ATP + Pyridoxamine <=> ADP + Pyridoxamine phosphate (R02493, EC 2.7.1.35). Catalysed by pyridoxine kinase: pdxY.

## Compounds on the reference map, across all species
Pyridoxal phosphate; L-Glutamine; D-Ribose 5-phosphate; D-Glyceraldehyde 3-phosphate; Succinate semialdehyde; Pyridoxal; Glycolaldehyde; D-Erythrose 4-phosphate; Pyridoxine; Pyridoxamine; Pyridoxine phosphate; Pyridoxamine phosphate; 4-Pyridoxate; 4-Pyridoxolactone; 2-(Acetamidomethylene)succinate; 3-Hydroxy-2-methylpyridine-5-carboxylate; 4-Phospho-D-erythronate; 2-(Hydroxymethyl)-4-oxobutanoate; 3-Hydroxy-2-methylpyridine-4,5-dicarboxylate; 2-(Hydroxymethyl)-3-(acetamidomethylene)succinate; 3-Hydroxy-4-hydroxymethyl-2-methylpyridine-5-carboxylate; 2-Methyl-3-hydroxy-5-formylpyridine-4-carboxylate; Isopyridoxal; 5-Pyridoxolactone; 2-Oxo-3-hydroxy-4-phosphobutanoate; O-Phospho-4-hydroxy-L-threonine; 4-Hydroxy-L-threonine; 2-Amino-3-oxo-4-phosphonooxybutyrate; 3-Amino-2-oxopropyl phosphate

## Related pathways
Glycolysis / Gluconeogenesis; Pentose phosphate pathway; Glyoxylate and dicarboxylate metabolism; Butanoate metabolism; Thiamine metabolism
